EMBL GEMs Nitrospira defluvii: TCA cycle
Organism: Nitrospira defluvii
3 reactions and 2 genes.
The model file names no subsystems; reactions are grouped by the subsystem or pathway that their identifiers have in BiGG, VMH, KEGG or MetaCyc, so a group may be only a fragment of its pathway.

reaction | equation | compartment | EC | gene rule | PMID
Pyruvate carboxylase | ATP + Bicarbonate + Pyruvate → ADP + H+ + Oxaloacetate + Phosphate | cytosol | 6.4.1.1 | WP_013247788.1 | -
Pyruvate dehydrogenase (dihydrolipoamide dehydrogenase) reversible | NAD+ + Dihydrolipoamide → H+ + NADH + Lipoamide | cytosol | 1.8.1.4 | WP_013247730.1 | -
Oxoglutarate dehydrogenase (lipoamide) | 2-Oxoglutarate + H+ + Lipoamide ⇌ CO2 + S Succinyldihydrolipoamide | cytosol | 1.2.4.2 | - | -

Genes: WP_013247788.1, WP_013247730.1